Glutathione metabolism in Klebsiella pneumoniae IS43

Class: Sulfur metabolism. Proteins placed by automatic annotation (unreviewed entries).

Member: glutathione gamma-glutamate hydrolase (EC 3.4.19.13); gamma-glutamyltransferase (EC 2.3.2.2). Genes: W1DTR2
  glutathione + H2O = L-cysteinylglycine + L-glutamate [RHEA:28807]
  an S-substituted glutathione + H2O = an S-substituted L-cysteinylglycine + L-glutamate [RHEA:59468]
  an N-terminal (5-L-glutamyl)-[peptide] + an alpha-amino acid = 5-L-glutamyl amino acid + an N-terminal L-alpha-aminoacyl-[peptide] [RHEA:23904]
